A KEGG organism pathway
Organism: Sulfuricella denitrificans (Prokaryotes > Bacteria > Betaproteobacteria > Sulfuricella)
Derived from the reference map by orthology, which does not show that the pathway is active here.

## Reaction sequence 1
1) D-Glucose 1-phosphate => dTDP-glucose. dTTP + D-Glucose 1-phosphate <=> Diphosphate + dTDP-glucose (R02328, EC 2.7.7.24). Catalysed by glucose-1-phosphate thymidylyltransferase: SCD_n02912.
2) dTDP-glucose => dTDP-4-oxo-6-deoxy-D-glucose. dTDP-glucose <=> dTDP-4-oxo-6-deoxy-D-glucose + H2O (R06513, EC 4.2.1.46). Catalysed by dTDP-glucose 4,6-dehydratase: SCD_n02913.
3) dTDP-4-oxo-6-deoxy-D-glucose <=> dTDP-4-dehydro-beta-L-rhamnose (R06514, EC 5.1.3.13). Catalysed by dTDP-4-dehydrorhamnose 3,5-epimerase: SCD_n01655, SCD_n02911.
4) dTDP-4-dehydro-beta-L-rhamnose => dTDP-L-rhamnose. dTDP-L-rhamnose + NADP+ <=> dTDP-4-dehydro-beta-L-rhamnose + NADPH + H+ (R02777, EC 1.1.1.133). Catalysed by dTDP-4-dehydrorhamnose reductase: rfbD1 (SCD_n02910).

Name of this pathway: Polyketide sugar unit biosynthesis - Sulfuricella denitrificans
KEGG pathway sdr00523
Class: Metabolism > Metabolism of terpenoids and polyketides

## Modules complete in this genome
dTDP-L-Rha biosynthesis, Glc-1P => dTDP-L-Rha (M00793)
